Protoheme biosynthesis in Anaplasma ovis str. Haibei

Class: Porphyrin-containing compound metabolism. Proteins placed by automatic annotation (unreviewed entries).

Sub-pathway: protoheme from protoporphyrin-IX
Step 1 of 1: protoporphyrin ferrochelatase (EC 4.98.1.1); coproporphyrin ferrochelatase (EC 4.99.1.9). Genes: hemH (AOV_03395, A0A2Z2LF47)
  heme b + 2 H(+) = protoporphyrin IX + Fe(2+) [RHEA:22584]
  Fe-coproporphyrin III + 2 H(+) = coproporphyrin III + Fe(2+) [RHEA:49572]
